Adenosylcobalamin biosynthesis in Fulvimarina manganoxydans

Class: Cofactor biosynthesis. Proteins placed by automatic annotation (unreviewed entries).

Sub-pathway: cob(II)yrinate a,c-diamide from precorrin-2 (aerobic route)
Step 9 of 10: hydrogenobyrinic acid a,c-diamide synthase (glutamine-hydrolyzing) (EC 6.3.5.9). Genes: cobB (SAMN06297251_104267, A0A1W2AKB4)
  hydrogenobyrinate + 2 L-glutamine + 2 ATP + 2 H2O = hydrogenobyrinate a,c-diamide + 2 L-glutamate + 2 ADP + 2 phosphate + 2 H(+) [RHEA:12544]

Sub-pathway: cob(II)yrinate a,c-diamide from sirohydrochlorin (anaerobic route)
Step 6 of 10: cobalt-precorrin-5B (C(1))-methyltransferase (EC 2.1.1.195). Genes: cbiD (SAMN06297251_104266, A0A1W2AKA3)
  Co-precorrin-5B + S-adenosyl-L-methionine = Co-precorrin-6A + S-adenosyl-L-homocysteine [RHEA:26285]

Sub-pathway: adenosylcobalamin from cob(II)yrinate a,c-diamide
Step 2 of 7: corrinoid adenosyltransferase (EC 2.5.1.17). Genes: SAMN06297251_11384 (A0A1W2D8T0)
  2 cob(II)yrinate a,c diamide + reduced [electron-transfer flavoprotein] + 2 ATP = 2 adenosylcob(III)yrinate a,c-diamide + 2 triphosphate + oxidized [electron-transfer flavoprotein] + 3 H(+) [RHEA:11528]
  2 cob(II)alamin + reduced [electron-transfer flavoprotein] + 2 ATP = 2 adenosylcob(III)alamin + 2 triphosphate + oxidized [electron-transfer flavoprotein] + 3 H(+) [RHEA:28671]
Step 2 of 7: corrinoid adenosyltransferase (EC 2.5.1.17). Genes: SAMN06297251_14012 (A0A1W2EWS8)
  2 cob(II)alamin + reduced [electron-transfer flavoprotein] + 2 ATP = 2 adenosylcob(III)alamin + 2 triphosphate + oxidized [electron-transfer flavoprotein] + 3 H(+) [RHEA:28671]
  2 cob(II)yrinate a,c diamide + reduced [electron-transfer flavoprotein] + 2 ATP = 2 adenosylcob(III)yrinate a,c-diamide + 2 triphosphate + oxidized [electron-transfer flavoprotein] + 3 H(+) [RHEA:11528]
Step 5 of 7: adenosylcobinamide-phosphate guanylyltransferase (EC 2.7.7.62); adenosylcobinamide kinase (EC 2.7.1.156). Genes: SAMN06297251_14010 (A0A1W2EWS5)
  adenosylcob(III)inamide phosphate + GTP + H(+) = adenosylcob(III)inamide-GDP + diphosphate [RHEA:22712]
  adenosylcob(III)inamide + ATP = adenosylcob(III)inamide phosphate + ADP + H(+) [RHEA:15769]
  adenosylcob(III)inamide + GTP = adenosylcob(III)inamide phosphate + GDP + H(+) [RHEA:15765]
Step 7 of 7: adenosylcobinamide-GDP ribazoletransferase (EC 2.7.8.26). Genes: cobS (SAMN06297251_113109, A0A1W2DAU5)
  alpha-ribazole 5'-phosphate + adenosylcob(III)inamide-GDP = adenosylcob(III)alamin 5'-phosphate + GMP + H(+) [RHEA:23560]
  alpha-ribazole + adenosylcob(III)inamide-GDP = adenosylcob(III)alamin + GMP + H(+) [RHEA:16049]

Not placed at a step:
Member: threonine-phosphate decarboxylase (EC 4.1.1.81). Genes: SAMN06297251_104268 (A0A1W2ALM9)
  O-phospho-L-threonine + H(+) = (R)-1-aminopropan-2-yl phosphate + CO2 [RHEA:11492]
Other members. Genes: SAMN06297251_1023 (A0A1W1YV24), SAMN06297251_104265 (A0A1W2AK56), SAMN06297251_104264 (A0A1W2AKT4), SAMN06297251_10989 (A0A1W2CBB2), SAMN06297251_10990 (A0A1W2CBK6), SAMN06297251_10991 (A0A1W2CD35), cobQ (SAMN06297251_10994, A0A1W2CDS7), cobD (SAMN06297251_11941, A0A1W2E0C2)
